A KEGG organism pathway
Organism: Streptomyces cyaneochromogenes (Prokaryotes > Bacteria > Actinomycetota > Streptomyces)
Genes are placed on KEGG's reference pathway by orthology. The organism may not use every step.

Reaction sequence 1:
Step 1: L-Aspartate => 4-Phospho-L-aspartate. ATP + L-Aspartate <=> ADP + 4-Phospho-L-aspartate (R00480, EC 2.7.2.4). Catalysed by aspartate kinase: EJ357_25520.
Step 2: 4-Phospho-L-aspartate => L-Aspartate 4-semialdehyde. L-Aspartate 4-semialdehyde + Orthophosphate + NADP+ <=> 4-Phospho-L-aspartate + NADPH + H+ (R02291, EC 1.2.1.11). Catalysed by aspartate-semialdehyde dehydrogenase: EJ357_15945, EJ357_25525.
Step 3: L-Aspartate 4-semialdehyde <=> L-Homoserine. L-Homoserine + NAD+ <=> L-Aspartate 4-semialdehyde + NADH + H+ (R01773, EC 1.1.1.3). Catalysed by homoserine dehydrogenase: EJ357_31505. Alternatively: L-Homoserine + NADP+ <=> L-Aspartate 4-semialdehyde + NADPH + H+ (R01775, EC 1.1.1.3). Catalysed by homoserine dehydrogenase: EJ357_31505.
Step 4: L-Homoserine => O-Phospho-L-homoserine. ATP + L-Homoserine <=> ADP + O-Phospho-L-homoserine (R01771, EC 2.7.1.39). Catalysed by homoserine kinase: EJ357_31515.
Step 5: O-Phospho-L-homoserine => L-Threonine. O-Phospho-L-homoserine + H2O <=> L-Threonine + Orthophosphate (R01466, EC 4.2.3.1). Catalysed by threonine synthase: EJ357_20685, EJ357_31510.

Reaction sequence 2:
Step 1: L-Aspartate => 4-Phospho-L-aspartate. Reaction R00480 (EJ357_25520), as in step 1 of reaction sequence 1.
Step 2: 4-Phospho-L-aspartate => L-Aspartate 4-semialdehyde. Reaction R02291 (EJ357_15945, EJ357_25525), as in step 2 of reaction sequence 1.
Step 3: L-Aspartate 4-semialdehyde => L-2,4-Diaminobutanoate. L-Glutamate + L-Aspartate 4-semialdehyde <=> 2-Oxoglutarate + L-2,4-Diaminobutanoate (R06977, EC 2.6.1.76). Catalysed by diaminobutyrate-2-oxoglutarate transaminase: ectB (EJ357_10695), EJ357_34185.
Step 4: L-2,4-Diaminobutanoate => N(gamma)-Acetyldiaminobutyrate. L-2,4-Diaminobutanoate + Acetyl-CoA <=> N(gamma)-Acetyldiaminobutyrate + CoA (R06978, EC 2.3.1.178). Catalysed by L-2,4-diaminobutyric acid acetyltransferase: ectA (EJ357_10690).
Step 5: N(gamma)-Acetyldiaminobutyrate => Ectoine. N(gamma)-Acetyldiaminobutyrate <=> H2O + Ectoine (R06979, EC 4.2.1.108). Catalysed by L-ectoine synthase: EJ357_10700.

Reaction sequence 3:
Step 1: 3-Phospho-D-glycerate <=> 3-Phosphonooxypyruvate. 3-Phospho-D-glycerate + NAD+ <=> 3-Phosphonooxypyruvate + NADH + H+ (R01513, EC 1.1.1.95). Catalysed by D-3-phosphoglycerate dehydrogenase / 2-oxoglutarate reductase: EJ357_15865, EJ357_32470.
Step 2: 3-Phosphonooxypyruvate <=> O-Phospho-L-serine. O-Phospho-L-serine + 2-Oxoglutarate <=> 3-Phosphonooxypyruvate + L-Glutamate (R04173, EC 2.6.1.52). Catalysed by phosphoserine aminotransferase: serC (EJ357_20275).
Step 3: O-Phospho-L-serine => L-Serine. O-Phospho-L-serine + H2O <=> L-Serine + Orthophosphate (R00582, EC 3.1.3.3). Catalysed by phosphoserine phosphatase: serB (EJ357_10330), EJ357_23085.

Reaction sequence 4:
Step 1: Choline => Betaine aldehyde. Choline + Acceptor <=> Betaine aldehyde + Reduced acceptor (R01025, EC 1.1.99.1). Catalysed by choline dehydrogenase: betA (EJ357_07130).
Step 2: Betaine aldehyde => Betaine. Betaine aldehyde + NAD+ + H2O <=> Betaine + NADH + 2 H+ (R02565, EC 1.2.1.8). Catalysed by betaine-aldehyde dehydrogenase: EJ357_03170, EJ357_07110, EJ357_28510, EJ357_33215, EJ357_33300. Alternatively: Betaine aldehyde + NADP+ + H2O <=> Betaine + NADPH + 2 H+ (R02566, EC 1.2.1.8). Catalysed by betaine-aldehyde dehydrogenase: EJ357_03170, EJ357_07110, EJ357_28510, EJ357_33215, EJ357_33300.

Reaction sequence 5:
Step 1: Glycine + Lipoylprotein <=> [Protein]-S8-aminomethyldihydrolipoyllysine + CO2 (R03425, EC 1.4.4.2). Catalysed by glycine cleavage system P protein (glycine dehydrogenase): gcvP (EJ357_07585).
Step 2: [Protein]-S8-aminomethyldihydrolipoyllysine + Tetrahydrofolate <=> Dihydrolipoylprotein + 5,10-Methylenetetrahydrofolate + Ammonia (R04125, EC 2.1.2.10). Catalysed by glycine cleavage system T protein (aminomethyltransferase): gcvT (EJ357_32240), EJ357_37780.
Step 3: Dihydrolipoylprotein => Lipoylprotein. Dihydrolipoylprotein + NAD+ <=> Lipoylprotein + NADH + H+ (R03815, EC 1.8.1.4). Catalysed by dihydrolipoyl dehydrogenase: lpdA (EJ357_12825), lpdA (EJ357_39495), lpdA (EJ357_41585).
Step 4: From the substrate of step 2: Glycine + Tetrahydrofolate => Ammonia + 5,10-Methylenetetrahydrofolate. Glycine + Tetrahydrofolate + NAD+ <=> 5,10-Methylenetetrahydrofolate + Ammonia + CO2 + NADH + H+ (R01221, EC 1.4.1.27). Catalysed by glycine cleavage system P protein (glycine dehydrogenase): gcvP; dihydrolipoyl dehydrogenase: lpdA; glycine cleavage system T protein (aminomethyltransferase): gcvT, EJ357_37780; glycine cleavage system H protein: gcvH (EJ357_07050), gcvH (EJ357_32235).

Reaction sequence 6:
Step 1: L-Serine + L-Homocysteine => L-Cystathionine. L-Serine + L-Homocysteine <=> L-Cystathionine + H2O (R01290, EC 4.2.1.22). Catalysed by cystathionine beta-synthase: EJ357_18590.
Step 2: L-Cystathionine <=> L-Cysteine. L-Cystathionine + H2O <=> L-Cysteine + Ammonia + 2-Oxobutanoate (R01001, EC 4.4.1.1). Catalysed by cystathionine gamma-lyase: EJ357_23065.

Reaction sequence 7 (genes listed for only part of it):
Step 1: Betaine => N,N-Dimethylglycine. Reaction R13016. No gene is listed for this step.
Step 2: N,N-Dimethylglycine => Sarcosine. N,N-Dimethylglycine + Tetrahydrofolate + Oxygen <=> Sarcosine + 5,10-Methylenetetrahydrofolate + Hydrogen peroxide (R01564, EC 1.5.3.10). Catalysed by dimethylglycine oxidase: EJ357_07090.
Step 3: Sarcosine => Glycine. Sarcosine + H2O + Oxygen <=> Glycine + Formaldehyde + Hydrogen peroxide (R00610, EC 1.5.3.1). Catalysed by sarcosine oxidase: EJ357_45695, EJ357_45775; sarcosine oxidase, subunit alpha: EJ357_07075; sarcosine oxidase, subunit beta: EJ357_07080; sarcosine oxidase, subunit gamma: EJ357_07070. Alternatively: Sarcosine + Tetrahydrofolate + Oxygen <=> Glycine + 5,10-Methylenetetrahydrofolate + Hydrogen peroxide (R12967, EC 1.5.3.24). Catalysed by sarcosine oxidase, subunit alpha: EJ357_07075; sarcosine oxidase, subunit beta: EJ357_07080; sarcosine oxidase, subunit gamma: EJ357_07070.
Step 4: Glycine <=> L-Serine. 5,10-Methylenetetrahydrofolate + Glycine + H2O <=> Tetrahydrofolate + L-Serine (R00945, EC 2.1.2.1). Catalysed by glycine hydroxymethyltransferase: EJ357_07045, EJ357_28600, EJ357_31560, EJ357_32230.
Step 5: L-Serine => Pyruvate. L-Serine <=> Pyruvate + Ammonia (R00220, EC 4.3.1.17, 4.3.1.19). Catalysed by L-serine dehydratase: EJ357_07040, EJ357_32225; threonine dehydratase: EJ357_29325, EJ357_44525, EJ357_46235.

Further reactions:
  L-2,4-Diaminobutanoate => 1,3-Diaminopropane. L-2,4-Diaminobutanoate <=> 1,3-Diaminopropane + CO2 (R07650, EC 4.1.1.86). Catalysed by L-2,4-diaminobutyrate decarboxylase: EJ357_11800.
  Ectoine => 5-Hydroxyectoine. Ectoine + 2-Oxoglutarate + Oxygen <=> 5-Hydroxyectoine + Succinate + CO2 (R08050, EC 1.14.11.55). Catalysed by ectoine hydroxylase: thpD (EJ357_10705).
  L-Threonine <=> Glycine. L-Threonine <=> Glycine + Acetaldehyde (R00751, EC 4.1.2.48). Catalysed by threonine aldolase: EJ357_05265.
  Glycine <=> L-2-Amino-3-oxobutanoic acid. Acetyl-CoA + Glycine <=> CoA + L-2-Amino-3-oxobutanoic acid (R00371, EC 2.3.1.29). Catalysed by glycine C-acetyltransferase: EJ357_40690.
  Aminoacetone => Methylglyoxal. Aminoacetone + H2O + Oxygen <=> Methylglyoxal + Ammonia + Hydrogen peroxide (R02529, EC 1.4.3.21, 1.4.3.4). Catalysed by monoamine oxidase: EJ357_03165, EJ357_19975, EJ357_38165, EJ357_38210, EJ357_36920; primary-amine oxidase: EJ357_36310.
  Glycine <=> L-Allothreonine. L-Allothreonine <=> Glycine + Acetaldehyde (R06171, EC 4.1.2.48). Catalysed by threonine aldolase: EJ357_05265.
  Glycine => N,N-Dimethylglycine. 2 S-Adenosyl-L-methionine + Glycine <=> 2 S-Adenosyl-L-homocysteine + N,N-Dimethylglycine (R10060, EC 2.1.1.156). Catalysed by glycine/sarcosine N-methyltransferase: EJ357_01395.
  L-Threonine => 2-Oxobutanoate. L-Threonine <=> 2-Oxobutanoate + Ammonia (R00996, EC 4.3.1.19). Catalysed by threonine dehydratase: EJ357_29325, EJ357_44525, EJ357_46235.
  L-Threonine => L-2-Amino-3-oxobutanoic acid. L-Threonine + NAD+ <=> L-2-Amino-3-oxobutanoic acid + NADH + H+ (R01465, EC 1.1.1.103). Catalysed by threonine 3-dehydrogenase: EJ357_40685.
  L-Serine => L-Cysteine. L-Serine + Hydrogen sulfide <=> L-Cysteine + H2O (R00891, EC 4.2.1.22). Catalysed by cystathionine beta-synthase: EJ357_18590.
  L-Serine => Phosphatidylserine. CDP-diacylglycerol + L-Serine <=> CMP + Phosphatidylserine (R01800, EC 2.7.8.8). Catalysed by CDP-diacylglycerol---serine O-phosphatidyltransferase: pssA (EJ357_38645).
  L-Serine => L-Tryptophan. L-Serine + Indoleglycerol phosphate <=> L-Tryptophan + D-Glyceraldehyde 3-phosphate + H2O (R02722, EC 4.2.1.20). Catalysed by tryptophan synthase alpha chain: EJ357_11980; tryptophan synthase beta chain: trpB (EJ357_11985).
  D-Glycerate => 2-Phospho-D-glycerate. D-Glycerate + ATP <=> 2-Phospho-D-glycerate + ADP (R08572, EC 2.7.1.165). Catalysed by glycerate 2-kinase: EJ357_38640.
  2-Phospho-D-glycerate <=> 3-Phospho-D-glycerate (R01518, EC 5.4.2.11). Catalysed by 2,3-bisphosphoglycerate-dependent phosphoglycerate mutase: EJ357_21000.

Compounds on the reference map, across all species:
CO2; Ammonia; Pyruvate; Glycine; Glyoxylate; L-Aspartate; L-Serine; L-Tryptophan; L-Cysteine; Tetrahydrofolate; 2-Oxobutanoate; Choline; 5,10-Methylenetetrahydrofolate; Hydroxypyruvate; L-Threonine; 3-Phospho-D-glycerate; Sarcosine; D-Glycerate; L-Homoserine; Creatine; 5-Aminolevulinate; L-Aspartate 4-semialdehyde; Methylglyoxal; Betaine aldehyde; Guanidinoacetate; 2-Phospho-D-glycerate; Betaine; D-Serine; 1,3-Diaminopropane; O-Phospho-L-serine; N,N-Dimethylglycine; O-Phospho-L-homoserine; [Protein]-S8-aminomethyldihydrolipoyllysine; Aminoacetone; Lipoylprotein; L-Cystathionine; Phosphatidylserine; Dihydrolipoylprotein; 4-Phospho-L-aspartate; (R)-1-Aminopropan-2-ol; 3-Phosphonooxypyruvate; L-2,4-Diaminobutanoate; L-2-Amino-3-oxobutanoic acid; L-Allothreonine; Ectoine; N(gamma)-Acetyldiaminobutyrate; 5-Hydroxyectoine; N(alpha)-Acetyl-L-2,4-diaminobutyrate

Name of this pathway: Glycine, serine and threonine metabolism - Streptomyces cyaneochromogenes
KEGG pathway scya00260
Class: Metabolism > Amino acid metabolism

Serine is derived from 3-phospho-D-glycerate, an intermediate of glycolysis, and glycine is derived from serine. Threonine is an essential amino acid, which animals cannot synthesize. In bacteria and plants, threonine is derived from aspartate.

Modules complete in this genome:
  Serine biosynthesis, glycerate-3P => serine (M00020)
  Ectoine biosynthesis, aspartate => ectoine (M00033)
  Cysteine biosynthesis, homocysteine + serine => cysteine (M00338)
  Threonine biosynthesis, aspartate => homoserine => threonine (M00018)
  Betaine biosynthesis, choline => betaine (M00555)
  Glycine cleavage system (M00621)

Related pathways:
  Glycolysis / Gluconeogenesis; Citrate cycle (TCA cycle); Purine metabolism; Alanine, aspartate and glutamate metabolism; Cysteine and methionine metabolism; Valine, leucine and isoleucine biosynthesis; Lysine biosynthesis; Arginine and proline metabolism; Cyanoamino acid metabolism; D-Amino acid metabolism; Glycerophospholipid metabolism; Sphingolipid metabolism; Pyruvate metabolism; Glyoxylate and dicarboxylate metabolism; Propanoate metabolism; Methane metabolism; Porphyrin metabolism; Sulfur metabolism
